One subsystem of KBase model GCF_001511815.1, a genome-scale metabolic model of Streptomyces reticuli: 7 reactions and 9 genes.
The model file names no subsystems; reactions are grouped by the subsystem or pathway that their identifiers have in BiGG, VMH, KEGG or MetaCyc, so a group may be only a fragment of its pathway.

reaction | equation | compartment | EC | gene rule | PMID
dTTP:alpha-D-glucose-1-phosphate thymidylyltransferase | Glucose-1-phosphate + TTP ⇌ PPi + dTDPglucose | cytosol | 2.7.7.24 | TUE45_RS06415 | -
dTDPglucose 4,6-hydro-lyase | dTDPglucose → H2O + dTDP-4-oxo-6-deoxy-D-glucose | cytosol | 4.2.1.46 | TUE45_RS06240 | -
dTDP-4-dehydro-6-deoxy-D-glucose 3,5-epimerase | dTDP-4-oxo-6-deoxy-D-glucose ⇌ dTDP-4-oxo-L-rhamnose | cytosol | 5.1.3.13 | TUE45_RS06525 | -
dTDP-6-deoxy-L-mannose:NADP+ 4-oxidoreductase | NADPH + H+ + dTDP-4-oxo-L-rhamnose → NADP + dTDP-rhamnose | cytosol | 1.1.1.133 | - | -
1D-myo-Inositol 3-phosphate phosphohydrolase | H2O + Inositol 3-phosphate → Phosphate + L-Inositol | cytosol | 3.1.3.25 | TUE45_RS31405 and TUE45_RS02455 | -
myo-Inositol:NAD+ 2-oxidoreductase | NAD + L-Inositol ⇌ NADH + H+ + 2-Inosose | cytosol | 1.1.1.18 | TUE45_RS06650 and TUE45_RS04840 and TUE45_RS00005 | -
ATP:D-glucose 6-phosphotransferase | ATP + D-Glucose ⇌ ADP + H+ + D-glucose-6-phosphate | cytosol | 2.7.1.1, 2.7.1.2 | TUE45_RS13160 | -

Genes: TUE45_RS06525, TUE45_RS06240, TUE45_RS06650, TUE45_RS04840, TUE45_RS00005, TUE45_RS06415, TUE45_RS31405, TUE45_RS02455, TUE45_RS13160

Subsystem: Streptomycin biosynthesis